# ATP6AP2
Organism: Homo sapiens

Predicted complexes listed under this subunit:
- ATP6AP2, ATP6AP1 [hu.MAP2]
- ATP6AP2, VMA21, VMA12 [hu.MAP]
- ATP6AP2, VMA21, MITD1 [hu.MAP]
- ATP6AP2, TCIRG1, VMA21, MITD1 [hu.MAP]
- ATP6AP2, ATP6AP1, VMA12, VMA22 [hu.MAP]
- ATP6AP2, ATP6AP1, VMA21, VMA12, VMA22 [hu.MAP2]
- ATP6AP2, RABL3, OSTM1, MITD1, SLC38A2 [hu.MAP2]
- ATP6AP2, ATP6V0C, TCIRG1, ATP6AP1, VMA21, VMA12, MITD1, VMA22 [hu.MAP]